AGORA2 Clostridium polysaccharolyticum DSM 1801: Pentose and glucuronate interconversions
Organism: Clostridium polysaccharolyticum DSM 1801
7 reactions and 6 genes.

1. L-arabinitol:NADP oxidoreductase (ABTOXy), EC 1.1.1.21
   L-arabinitol + Nicotinamide adenine dinucleotide phosphate <=> L-arabinose + proton + Nicotinamide adenine dinucleotide phosphate - reduced  (cytosol)
   Genes: BMY85_RS00640

2. glucuronate isomerase (D-glucuronate) (GUI1), EC 5.3.1.12
   D-glucuronate <=> D-Fructuronate  (cytosol)
   Genes: BMY85_RS09385

3. Mannonate oxidoreductase (MANAO), EC 1.1.1.57
   D-Mannonate + Nicotinamide adenine dinucleotide <=> D-Fructuronate + proton + Nicotinamide adenine dinucleotide - reduced  (cytosol)
   Genes: BMY85_RS09380

4. glucuronate isomerase (D-galacturonate) (GUI2), EC 5.3.1.12
   D-Galacturonate <=> D-Tagaturonate  (cytosol)
   Genes: BMY85_RS09385

5. D-mannonate hydrolyase (MNNH), EC 4.2.1.8
   D-Mannonate => 2-Dehydro-3-deoxy-D-gluconate + Water  (cytosol)
   Genes: BMY85_RS09375

6. 2-dehydro-3-deoxygluconokinase (DDGLK), EC 2.7.1.178, 2.7.1.45
   2-Dehydro-3-deoxy-D-gluconate + ATP => 2-Dehydro-3-deoxy-D-gluconate 6-phosphate + ADP + proton  (cytosol)
   Genes: BMY85_RS11325

7. L-ribulose-phosphate 4-epimerase (RBP4E), EC 5.1.3.4
   L-Ribulose 5-phosphate <=> D-xylulose 5-phosphate(2-)  (cytosol)
   Genes: BMY85_RS14310

Genes: BMY85_RS00640, BMY85_RS11325, BMY85_RS09385, BMY85_RS09380, BMY85_RS09375, BMY85_RS14310